Glutathione biosynthesis in Alternaria atra

Class: Sulfur metabolism. Proteins placed by automatic annotation (unreviewed entries).

Sub-pathway: glutathione from L-cysteine and L-glutamate
Step 1 of 2: glutamate--cysteine ligase (EC 6.3.2.2). Genes: ALTATR162_LOCUS6105 (A0A8J2N0H6)
  L-cysteine + L-glutamate + ATP = gamma-L-glutamyl-L-cysteine + ADP + phosphate + H(+) [RHEA:13285]
Step 2 of 2: glutathione synthase (EC 6.3.2.3). Genes: ALTATR162_LOCUS11769 (A0A8J2N7T1)
  gamma-L-glutamyl-L-cysteine + glycine + ATP = glutathione + ADP + phosphate + H(+) [RHEA:13557]

Not placed at a step:
Other members. Genes: ALTATR162_LOCUS6746 (A0A8J2IA33)
